Glycine, serine and threonine metabolism in Barnesiella sp. An22 (metagenomic species pangenome msp_0310)
Subsystem of Gut microbiome atlas model msp_0310, a genome-scale metabolic model of Barnesiella sp. An22 (metagenomic species pangenome msp_0310). It holds 18 reactions.
The model file names no subsystems; reactions are grouped by the subsystem or pathway that their identifiers have in BiGG, VMH, KEGG or MetaCyc, so a group may be only a fragment of its pathway.

- CoA + L-2-Amino-acetoacetate -> Acetyl-CoA + Glycine in the cytosol. Succinyl-CoA:glycine C-succinyl-transferase(decarboxylating) (EC 2.3.1.29, 2.3.1.37), no gene assigned.
- H2O + Glycine + 5-10-Methylenetetrahydrofolate <-> L-Serine + Tetrahydrofolate in the cytosol. 5,10-Methylenetetrahydrofolate:glycine hydroxymethyltransferase (EC 2.1.2.1), no gene assigned.
- L-Serine -> NH3 + Pyruvate in the cytosol. L-serine ammonia-lyase (EC 4.2.1.13, 4.3.1.15, 4.3.1.17, 4.3.1.19), no gene assigned.
- L-Serine + Indoleglycerol phosphate -> H2O + L-Tryptophan + Glyceraldehyde3-phosphate in the cytosol. L-Serine hydro-lyase (adding indoleglycerol-phosphate) (EC 4.2.1.20), no gene assigned.
- L-Serine + CDP-diacylglycerol -> CMP + H+ + ps_BS in the cytosol. CDPdiacylglycerol:L-serine 3-O-phosphatidyltransferase (EC 2.7.8.8), no gene assigned.
- Tetrahydrofolate + S-Aminomethyldihydrolipoylprotein <-> NH3 + 5-10-Methylenetetrahydrofolate + Dihydrolipolprotein in the cytosol. S-aminomethyldihydrolipoylprotein:(6S)-tetrahydrofolate (EC 2.1.2.10), no gene assigned.
- NAD + Dihydrolipolprotein <-> NADH + H+ + Lipoylprotein in the cytosol. dihydrolipoylprotein:NAD+ oxidoreductase (EC 1.8.1.4), no gene assigned.
- Glycine + H+ + Lipoylprotein -> CO2 + S-Aminomethyldihydrolipoylprotein in the cytosol. glycine:lipoylprotein oxidoreductase (decarboxylating and (EC 1.4.4.2), no gene assigned.
- ATP + L-Aspartate + H+ <-> ADP + 4-Phospho-L-aspartate in the cytosol. ATP:L-aspartate 4-phosphotransferase (EC 2.7.2.4), no gene assigned.
- NADP + Phosphate + L-Aspartate4-semialdehyde <-> NADPH + 4-Phospho-L-aspartate in the cytosol. L-Aspartate-4-semialdehyde:NADP+ oxidoreductase (phosphorylating) (EC 1.2.1.11), no gene assigned.
- H2O + phosphoserine -> Phosphate + L-Serine + H+ in the cytosol. L-O-Phosphoserine phosphohydrolase (EC 3.1.3.3), no gene assigned.
- NADH + H+ + L-2-Amino-acetoacetate -> NAD + L-Threonine in the cytosol. L-Threonine:NAD+ oxidoreductase (EC 1.1.1.103), no gene assigned.
- H2O + O-Phospho-L-homoserine -> Phosphate + H+ + L-Threonine in the cytosol. O-Phospho-L-homoserine phospho-lyase (adding water) (EC 4.2.3.1, 4.2.99.2), no gene assigned.
- NADH + H+ + L-Aspartate4-semialdehyde -> NAD + L-Homoserine in the cytosol. L-Homoserine:NAD+ oxidoreductase (EC 1.1.1.3), no gene assigned.
- NADPH + H+ + L-Aspartate4-semialdehyde -> NADP + L-Homoserine in the cytosol. L-Homoserine:NADP+ oxidoreductase (EC 1.1.1.3), no gene assigned.
- 2-Oxoglutarate + phosphoserine <-> L-Glutamate + 3-Phosphonooxypyruvate in the cytosol. 3-Phosphoserine:2-oxoglutarate aminotransferase (EC 2.6.1.52), no gene assigned.
- NADH + H+ + 3-Phosphonooxypyruvate -> NAD + 3-Phosphoglycerate in the cytosol. 3-Phospho-D-glycerate:NAD+ 2-oxidoreductase (EC 1.1.1.95), no gene assigned.
- H+ + L-2,4-Diaminobutyrate -> CO2 + 1,3-Propanediamine in the cytosol. L-2,4-diaminobutanoate carboxy-lyase (EC 4.1.1.86), no gene assigned.